Ethanolamine degradation in Enhydrobacter aerosaccus

Class: Amine and polyamine degradation. Proteins placed by automatic annotation (unreviewed entries).

Member: ethanolamine ammonia-lyase (EC 4.3.1.7). Genes: eutC (SAMN02745126_03944, A0A1T4RMP4), eutB (SAMN02745126_03943, A0A1T4RN09)
  ethanolamine = acetaldehyde + NH4(+) [RHEA:15313]
